Lipid A biosynthesis in Candidatus Fukatsuia symbiotica 5D

Genome GCF_003122425.1 (Gammaproteobacteria); 8 of 9 orthologous groups present.

- LpxA, Acyl-[acyl carrier protein]--UDP-N-acetylglucosamine O-acyltransferase (COG1043; EC 2.3.1.129): CCS41_RS12295 (WP_072550726.1, 262 aa)
- LpxD, UDP-3-O-[3-hydroxymyristoyl] glucosamine N-acyltransferase (COG1044; EC 2.3.1.191): CCS41_RS12285 (WP_072550724.1, 355 aa)
- LpxB, Lipid A disaccharide synthetase (COG0763; EC 2.4.1.182): CCS41_RS12300 (WP_072550727.1, 399 aa)
- LpxK, Tetraacyldisaccharide-1-P 4'-kinase (Lipid A 4'-kinase) (COG1663; EC 2.7.1.130): CCS41_RS09240 (WP_072550154.1, 332 aa)
- KdsA, 3-deoxy-D-manno-octulosonic acid (KDO) 8-phosphate synthase (COG2877; EC 2.5.1.55): CCS41_RS07825 (WP_072549640.1, 288 aa)
- KdsB, CMP-2-keto-3-deoxyoctulosonic acid synthetase (COG1212; EC 2.7.7.38): CCS41_RS10645 (WP_072550108.1, 252 aa)
- KdtA, 3-deoxy-D-manno-octulosonic-acid transferase (COG1519; EC 2.4.99.12;EC 2.4.99.13): CCS41_RS01385 (WP_072549925.1, 425 aa)
- LpxP, Palmitoleoyl-ACP: Kdo2-lipid-IV acyltransferase (COG1560; EC 2.3.1.242): CCS41_RS11270 (WP_072550067.1, 326 aa)
Not found in this genome: LpxC (COG0774)
